Organism: Naumannella cuiyingiana. Proteins placed by automatic annotation (unreviewed entries).

Sub-pathway: (4-hydroxyphenyl)pyruvate from prephenate (NAD(+) route)
Step 1 of 1: prephenate dehydrogenase (EC 1.3.1.12). Genes: GGQ54_000072 (A0A7Z0D5Z3)
  prephenate + NAD(+) = 3-(4-hydroxyphenyl)pyruvate + CO2 + NADH [RHEA:13869]

Pathway: L-tyrosine biosynthesis (amino-acid biosynthesis) in Naumannella cuiyingiana.
